Non-phosphorylated Entner-Doudoroff pathway in Pseudohongiella spirulinae KCTC 32221

Genome GCF_001444425.1 (Gammaproteobacteria); 7 of 11 orthologous groups present.

- Gdh, Glucose 1-dehydrogenase (COG1063; EC 1.1.1.47): PS2015_RS01320 (WP_058023081.1, 355 aa), PS2015_RS05665 (WP_058021312.1, 333 aa)
  (1) D-glucose + NADP(+) = D-glucono-1,5-lactone + NADPH + H(+). (2) D-glucose + NAD(+) = D-glucono-1,5-lactone + NADH + H(+)
- Gld, Glucose 1-dehydrogenase (COG2303; EC 1.1.5.9): PS2015_RS11225 (WP_058022326.1, 561 aa)
  a quinone + D-glucose = D-glucono-1,5-lactone + a quinol
- Gnl, Gluconolactonase (COG3386; EC 3.1.1.17): PS2015_RS00665 (WP_058020357.1, 296 aa), PS2015_RS03075 (WP_058020849.1, 361 aa), PS2015_RS12440 (WP_058022538.1, 350 aa), PS2015_RS15155 (WP_058023018.1, 307 aa)
  D-glucono-1,5-lactone + H2O = D-gluconate + H(+)
- GntK, Gluconate kinase (COG3265; EC 2.7.1.12): PS2015_RS13285 (WP_058022685.1, 178 aa)
  D-gluconate + ATP = 6-phospho-D-gluconate + ADP + H(+)
- CutA, Glyceraldehyde dehydrogenase large chain (COG1529; EC 1.2.99.8): PS2015_RS11060 (WP_058022298.1, 812 aa), PS2015_RS13085 (WP_058022649.1, 758 aa), PS2015_RS13140 (WP_058022658.1, 745 aa)
  D-glyceraldehyde + A + H2O = (R)-glycerate + AH2 + H(+)
- CutB, Glyceraldehyde dehydrogenase medium chain (COG1319; EC 1.2.99.8): PS2015_RS11065 (WP_058022299.1, 329 aa), PS2015_RS13095 (WP_058022651.1, 289 aa)
  D-glyceraldehyde + A + H2O = (R)-glycerate + AH2 + H(+)
- CutC, Glyceraldehyde dehydrogenase small chain (COG2080; EC 1.2.99.8): PS2015_RS11055 (WP_237113316.1, 195 aa), PS2015_RS13090 (WP_058022650.1, 167 aa), PS2015_RS13135 (WP_058022657.1, 161 aa)
  D-glyceraldehyde + A + H2O = (R)-glycerate + AH2 + H(+)
Not found in this genome: GntF (COG1070), Gad (COG4948), GckA (COG2379), GarK (COG1929)
